Organism: Entamoeba histolytica. Proteins placed by automatic annotation (unreviewed entries).

Sub-pathway: D-glyceraldehyde 3-phosphate and glycerone phosphate from D-glucose
Step 1 of 4: hexokinase (EC 2.7.1.1). Genes: HXK-1 (G5EKK6), HXK-2 (G5EKK7), HXK1 (Q27647), HXK2 (Q27648), S0AW62, S0AWG9, A0A060N1Y0
  a D-hexose + ATP = a D-hexose 6-phosphate + ADP + H(+) [RHEA:22740]
  D-fructose + ATP = D-fructose 6-phosphate + ADP + H(+) [RHEA:16125]
Step 2 of 4: glucose-6-phosphate isomerase (EC 5.3.1.9). Genes: GPI (G5EKK9), G6PI (Q5V9E8)
  alpha-D-glucose 6-phosphate = beta-D-fructose 6-phosphate [RHEA:11816]
Step 3 of 4: diphosphate--fructose-6-phosphate 1-phosphotransferase (EC 2.7.1.90). Genes: S0AWD4
  beta-D-fructose 6-phosphate + diphosphate = beta-D-fructose 1,6-bisphosphate + phosphate + H(+) [RHEA:13613]

Sub-pathway: D-glyceraldehyde 3-phosphate from glycerone phosphate
Step 1 of 1: triose-phosphate isomerase (EC 5.3.1.1). Genes: TPI (A0SZ84), S0AW12, A0A060N1W8
  D-glyceraldehyde 3-phosphate = dihydroxyacetone phosphate [RHEA:18585]

Sub-pathway: pyruvate from D-glyceraldehyde 3-phosphate
Step 1 of 5: glyceraldehyde-3-phosphate dehydrogenase (phosphorylating) (EC 1.2.1.12); glyceraldehyde-3-phosphate dehydrogenase (NAD(P)(+)) (phosphorylating) (EC 1.2.1.59). Genes: S0AV08, S0AV73, S0AVE3, S0AVG4, S0AX11, S0AX30, S0AX47, S0AXK8, S0AXZ3, S0AYT0, S0AYU4, S0AYU5, A0A060N4W1, A0A060N580
  D-glyceraldehyde 3-phosphate + phosphate + NAD(+) = (2R)-3-phospho-glyceroyl phosphate + NADH + H(+) [RHEA:10300]
Step 2 of 5: phosphoglycerate kinase (EC 2.7.2.3). Genes: S0AV80, S0AVL3, S0AWR1, S0AWU3, S0AWV1, S0AWV2, S0AX04, S0AX27, S0AXA5, S0AZ74, S0AZU7, S0B0M3, A0A060N0Z0, A0A060N142, A0A060N290, A0A060N4F3, A0A060N4R1, A0A060N5R3, A0A060N6J4
  (2R)-3-phosphoglycerate + ATP = (2R)-3-phospho-glyceroyl phosphate + ADP [RHEA:14801]

Not placed at a step:
Other members. Genes: S0AVX3, S0AW06, S0AW15, S0AWN3, S0AX43, S0AXI3, S0AXP8, S0AYF3, S0AYJ0, S0AYY5, S0AZF9, S0AZV8, S0B0A5, S0B0C7, S0B0Q3, A0A060N103, A0A060N147, A0A060N1F3, A0A060N4C3, A0A060N4N6, A0A060N4P1, A0A060N4Y0, A0A060N511, A0A060N5K4

Pathway: glycolysis (carbohydrate degradation) in Entamoeba histolytica.
